# Selenocompound metabolism - Streptococcus ruminantium
KEGG pathway srq00450
Organism: Streptococcus ruminantium (Prokaryotes > Bacteria > Bacilli > Streptococcus)
Derived from the reference map by orthology, which does not show that the pathway is active here.
Class: Metabolism > Metabolism of other amino acids

[Reactions]
- L-Selenocysteine => L-Alanine + Hydrogen selenide. L-Selenocysteine + Reduced acceptor <=> Hydrogen selenide + L-Alanine + Acceptor (R03599, EC 4.4.1.16). Catalysed by cysteine desulfurase / selenocysteine lyase: SR187_8505.
- L-Selenocysteine => L-Selenocystathionine. O-Phosphorylhomoserine + L-Selenocysteine <=> L-Selenocystathionine + Orthophosphate (R04944, EC 2.5.1.48). Catalysed by cystathionine gamma-synthase: SR187_3105.
- L-Selenocystathionine => Selenohomocysteine. L-Selenocystathionine + H2O <=> Selenohomocysteine + Ammonia + Pyruvate (R04941, EC 4.4.1.13). Catalysed by cysteine-S-conjugate beta-lyase: SR187_3110.
- L-Selenomethionine => Selenomethionyl-tRNA(Met). ATP + L-Selenomethionine + tRNA(Met) <=> AMP + Diphosphate + Selenomethionyl-tRNA(Met) (R04773, EC 6.1.1.10). Catalysed by methionyl-tRNA synthetase: SR187_3260.
- L-Selenocysteine => L-Selenocystathionine. O-Succinyl-L-homoserine + L-Selenocysteine <=> L-Selenocystathionine + Succinate (R04946, EC 2.5.1.48). Catalysed by cystathionine gamma-synthase: SR187_3105.
- Selenite => Hydrogen selenide. Hydrogen selenide + 3 NADP+ + 3 H2O <=> Selenite + 3 NADPH + 5 H+ (R03596, EC 1.8.1.9). Catalysed by thioredoxin reductase (NADPH): SR187_7830.
- Methylselenic acid => Methaneselenol. 2 NADPH + 2 H+ + Methylselenic acid <=> 2 NADP+ + 2 H2O + Methaneselenol (R09372, EC 1.8.1.9). Catalysed by thioredoxin reductase (NADPH): SR187_7830.
